Pathway: Biosynthesis of siderophore group nonribosomal peptides - Acinetobacter sp. BHS4
KEGG pathway acie01053
Organism: Acinetobacter sp. BHS4 (Prokaryotes > Bacteria > other Gammaproteobacteria > Acinetobacter)
Projected from a reference pathway through KEGG orthologs, so not all of it need apply to this organism.
Class: Metabolism > Metabolism of terpenoids and polyketides

[Reactions]
Chorismate <=> Isochorismate (R01717, EC 5.4.4.2). Catalysed by isochorismate synthase: basJ (KIP84_05420).
Isochorismate => (2S,3S)-2,3-Dihydro-2,3-dihydroxybenzoate. Isochorismate + H2O <=> (2S,3S)-2,3-Dihydro-2,3-dihydroxybenzoate + Pyruvate (R03037, EC 3.3.2.1). Catalysed by bifunctional isochorismate lyase / aryl carrier protein: basF (KIP84_05390), KIP84_08820.
(2S,3S)-2,3-Dihydro-2,3-dihydroxybenzoate => 2,3-Dihydroxybenzoate. (2S,3S)-2,3-Dihydro-2,3-dihydroxybenzoate + NAD+ <=> 2,3-Dihydroxybenzoate + NADH + H+ (R01505, EC 1.3.1.28). Catalysed by 2,3-dihydro-2,3-dihydroxybenzoate dehydrogenase: KIP84_08825.
2,3-Dihydroxybenzoate => Enterochelin. 6 ATP + 3 2,3-Dihydroxybenzoate + 3 L-Serine <=> Enterochelin + 6 AMP + 6 Diphosphate (R07644, EC 6.3.2.14). Catalysed by bifunctional isochorismate lyase / aryl carrier protein: basF, KIP84_08820; enterobactin synthetase component D / holo-[acyl-carrier protein] synthase: KIP84_05415; 2,3-dihydroxybenzoate---[aryl-carrier protein] ligase: basE (KIP84_05385).
